Organism: Miscanthus sinensis
Source: MapMan bin assignment (PLAZA 5.0)

Genes assigned to this bin (1):
- MisinT099900

MapMan bin: Secondary metabolism > phenolics > flavonoid biosynthesis > anthocyanidins > anthocyanidin synthase
Identifier: 9.2.2.10.2
Parent bin: Secondary metabolism > phenolics > flavonoid biosynthesis > anthocyanidins
